Pathway: Cysteine and methionine metabolism - Streptococcus parasanguinis ATCC 15912
KEGG pathway scp00270
Organism: Streptococcus parasanguinis ATCC 15912 (Prokaryotes > Bacteria > Bacilli > Streptococcus)
Genes are placed on KEGG's reference pathway by orthology. The organism may not use every step.
Class: Metabolism > Amino acid metabolism

[Methionine biosynthesis, aspartate => homoserine => methionine (module M00017, complete in this genome)]
(1) L-Aspartate => 4-Phospho-L-aspartate. ATP + L-Aspartate <=> ADP + 4-Phospho-L-aspartate (R00480, EC 2.7.2.4). Catalysed by aspartate kinase: HMPREF0833_11941.
(2) 4-Phospho-L-aspartate => L-Aspartate 4-semialdehyde. L-Aspartate 4-semialdehyde + Orthophosphate + NADP+ <=> 4-Phospho-L-aspartate + NADPH + H+ (R02291, EC 1.2.1.11). Catalysed by aspartate-semialdehyde dehydrogenase: asd (HMPREF0833_10528).
(3) L-Aspartate 4-semialdehyde <=> L-Homoserine. L-Homoserine + NAD+ <=> L-Aspartate 4-semialdehyde + NADH + H+ (R01773, EC 1.1.1.3). Catalysed by homoserine dehydrogenase: HMPREF0833_10718. Alternatively: L-Homoserine + NADP+ <=> L-Aspartate 4-semialdehyde + NADPH + H+ (R01775, EC 1.1.1.3). Catalysed by homoserine dehydrogenase: HMPREF0833_10718.
(4) L-Homoserine <=> O-Succinyl-L-homoserine. Succinyl-CoA + L-Homoserine <=> CoA + O-Succinyl-L-homoserine (R01777, EC 2.3.1.46). Catalysed by homoserine O-succinyltransferase/O-acetyltransferase: metA (HMPREF0833_10786).
(5) O-Succinyl-L-homoserine => L-Cystathionine. O-Succinyl-L-homoserine + L-Cysteine <=> L-Cystathionine + Succinate (R03260, EC 2.5.1.48). Catalysed by cystathionine gamma-synthase: HMPREF0833_10972.
(6) From the product of step 3: L-Homoserine => O-Phospho-L-homoserine. ATP + L-Homoserine <=> ADP + O-Phospho-L-homoserine (R01771, EC 2.7.1.39). Catalysed by homoserine kinase: thrB (HMPREF0833_10717).
(7) O-Phospho-L-homoserine => L-Cystathionine. Reaction R13363. No gene is listed for this step.
(8) L-Cystathionine => L-Homocysteine. L-Cystathionine + H2O <=> L-Homocysteine + Ammonia + Pyruvate (R01286, EC 4.4.1.13). Catalysed by cysteine-S-conjugate beta-lyase: HMPREF0833_10971.
(9) L-Homocysteine => L-Methionine. 5-Methyltetrahydropteroyltri-L-glutamate + L-Homocysteine <=> Tetrahydropteroyltri-L-glutamate + L-Methionine (R04405, EC 2.1.1.14). Catalysed by 5-methyltetrahydropteroyltriglutamate--homocysteine methyltransferase: metE (HMPREF0833_11158).

[Cysteine biosynthesis, serine => cysteine (module M00021, complete in this genome)]
(1) L-Serine <=> O-Acetyl-L-serine. L-Serine + Acetyl-CoA <=> O-Acetyl-L-serine + CoA (R00586, EC 2.3.1.30). Catalysed by serine O-acetyltransferase: cysE (HMPREF0833_11791).
(2) O-Acetyl-L-serine + Hydrogen sulfide => L-Cysteine. O-Acetyl-L-serine + Hydrogen sulfide <=> L-Cysteine + Acetate (R00897, EC 2.5.1.47). Catalysed by cysteine synthase: cysK (HMPREF0833_10001).

[Cysteine biosynthesis, methionine => cysteine (module M00609, partly present)]
(1) L-Methionine => S-Adenosyl-L-methionine. Orthophosphate + Diphosphate + S-Adenosyl-L-methionine <=> ATP + L-Methionine + H2O (R00177, EC 2.5.1.6). Catalysed by S-adenosylmethionine synthetase: metK (HMPREF0833_10310).
(2) S-Adenosyl-L-methionine => S-Adenosyl-L-homocysteine. Reaction R10404. No gene is listed for this step.
(3) S-Adenosyl-L-homocysteine => S-Ribosyl-L-homocysteine. S-Adenosyl-L-homocysteine + H2O <=> S-Ribosyl-L-homocysteine + Adenine (R00194, EC 3.2.2.9). Catalysed by adenosylhomocysteine nucleosidase: mtnN (HMPREF0833_10148).
(4) S-Ribosyl-L-homocysteine => L-Homocysteine. S-Ribosyl-L-homocysteine <=> (S)-4,5-Dihydroxypentane-2,3-dione + L-Homocysteine (R01291, EC 4.4.1.21). Catalysed by S-ribosylhomocysteine lyase: luxS (HMPREF0833_12008).
(5) L-Homocysteine => L-Cystathionine. Reaction R10305. No gene is listed for this step.
(6) L-Cystathionine <=> L-Cysteine. Reaction R01001. No gene is listed for this step.

[Further reactions]
5'-Methylthioadenosine => 5-Methylthio-D-ribose. 5'-Methylthioadenosine + H2O <=> Adenine + 5-Methylthio-D-ribose (R01401, EC 3.2.2.9). Catalysed by adenosylhomocysteine nucleosidase: mtnN.
L-Homoserine => O-Acetyl-L-homoserine. Acetyl-CoA + L-Homoserine <=> CoA + O-Acetyl-L-homoserine (R01776, EC 2.3.1.31). Catalysed by homoserine O-succinyltransferase/O-acetyltransferase: metA.
O-Acetyl-L-homoserine => L-Homocysteine. O-Acetyl-L-homoserine + Thiosulfate + Thioredoxin + H+ <=> L-Homocysteine + Sulfite + Thioredoxin disulfide + Acetate (R02026). Catalysed by cystathionine gamma-synthase: HMPREF0833_10972.
O-Acetyl-L-homoserine => L-Cystathionine. O-Acetyl-L-homoserine + L-Cysteine <=> L-Cystathionine + Acetate (R03217, EC 2.5.1.48). Catalysed by cystathionine gamma-synthase: HMPREF0833_10972.
O-Succinyl-L-homoserine => 2-Oxobutanoate. O-Succinyl-L-homoserine + H2O <=> 2-Oxobutanoate + Succinate + Ammonia (R00999, EC 2.5.1.48). Catalysed by cystathionine gamma-synthase: HMPREF0833_10972.
2-Oxobutanoate <=> (S)-2-Aminobutanoate. (S)-2-Aminobutanoate + 2-Oxoglutarate <=> 2-Oxobutanoate + L-Glutamate (R10991, EC 2.6.1.42). Catalysed by branched-chain amino acid aminotransferase: ilvE (HMPREF0833_10437).
O-Succinyl-L-homoserine => L-Homocysteine. O-Succinyl-L-homoserine + Hydrogen sulfide <=> L-Homocysteine + Succinate (R01288, EC 2.5.1.48). Catalysed by cystathionine gamma-synthase: HMPREF0833_10972.
L-Cysteine <=> Pyruvate. L-Cysteine + H2O <=> Hydrogen sulfide + Pyruvate + Ammonia (R00782, EC 4.4.1.13). Catalysed by cysteine-S-conjugate beta-lyase: HMPREF0833_10971.
Mercaptopyruvate => 3-Mercaptolactate. 3-Mercaptolactate + NAD+ <=> Mercaptopyruvate + NADH + H+ (R03104, EC 1.1.1.27). Catalysed by L-lactate dehydrogenase: HMPREF0833_10119, HMPREF0833_10440.
L-Cystine => Thiocysteine. L-Cystine + H2O <=> Pyruvate + Ammonia + Thiocysteine (R02408, EC 4.4.1.13). Catalysed by cysteine-S-conjugate beta-lyase: HMPREF0833_10971.
L-Serine => Dehydroalanine. L-Serine <=> Dehydroalanine + H2O (R00590, EC 4.3.1.17). Catalysed by L-serine dehydratase: sdaAB (HMPREF0833_11453), sdaAA (HMPREF0833_11454).
O-Phospho-L-serine => L-Cysteine. O-Phospho-L-serine + Hydrogen sulfide <=> L-Cysteine + Orthophosphate (R07274, EC 2.5.1.47). Catalysed by cysteine synthase: cysK.
L-Methionine S-oxide => L-Methionine. L-Methionine + Thioredoxin disulfide + H2O <=> L-Methionine S-oxide + Thioredoxin (R02025, EC 1.8.4.14). Catalysed by L-methionine (R)-S-oxide reductase: HMPREF0833_10766.

[Modules complete in this genome]
Cysteine biosynthesis, serine => cysteine (M00021)
Methionine biosynthesis, aspartate => homoserine => methionine (M00017)
